EMBL GEMs Bacteroides reticulotermitis JCM 10512: 4 hydroxyphenylacetate catabolism
Organism: Bacteroides reticulotermitis JCM 10512
4 reactions and 2 genes.
The model file names no subsystems; reactions are grouped by the subsystem or pathway that their identifiers have in BiGG, VMH, KEGG or MetaCyc, so a group may be only a fragment of its pathway.

1. 4 hydroxyphenylacetate 3 monooxygenase FADH2, EC 1.14.14.9
   FADH2 + O2 + 4-Hydroxyphenylacetate -> FAD + H2O + 3-4-Dihydroxyphenylacetate  (cytosol)
   Genes: WP_044162809.1

2. 3 4 dihydroxyphenylacetate 2 3 dioxygenase, EC 1.13.11.15
   O2 + 3-4-Dihydroxyphenylacetate -> H+ + 2-Hydroxy-5-carboxymethylmuconate-Semialdehyde  (cytosol)

3. 5 carboxymethyl 2 hydroxymuconate delta isomerase, EC 5.3.3.10
   5-Carboxymethyl-2-hydroxymuconate -> 5-Carboxy-2-oxohept-3-enedioate  (cytosol)

4. 5 carboxy 2 oxohept 3 enedioate decarboxylation
   H+ + 5-Carboxy-2-oxohept-3-enedioate -> CO2 + 2-Hydroxyhepta-2-4-dienedioate  (cytosol)
   Genes: WP_044159768.1